UDP-α-D-galacturonate biosynthesis I (from UDP-D-glucuronate)

Organism: Zea mays HP301
Source: MaizeGDB_E2P2_HP301 E2P2 pathway table (computationally predicted pathway/genome database)

Reactions in order:
1. UDP-α-D-glucuronate => UDP-α-D-galacturonate (EC 5.1.3.6; UDP-GLUCURONATE-4-EPIMERASE-RXN)
   enzyme: UDP-glucuronate 4-epimerase, encoded by Zm00027ab011010, Zm00027ab036770, Zm00027ab138070, Zm00027ab171630, Zm00027ab175490, Zm00027ab177360, Zm00027ab195540, Zm00027ab256840, Zm00027ab262010, Zm00027ab283500, Zm00027ab292570, Zm00027ab322330, Zm00027ab355050, Zm00027ab355060, Zm00027ab378950, Zm00027ab388880, Zm00027ab403860

Genes (17): Zm00027ab011010, Zm00027ab036770, Zm00027ab138070, Zm00027ab171630, Zm00027ab175490, Zm00027ab177360, Zm00027ab195540, Zm00027ab256840, Zm00027ab262010, Zm00027ab283500, Zm00027ab292570, Zm00027ab322330, Zm00027ab355050, Zm00027ab355060, Zm00027ab378950, Zm00027ab388880, Zm00027ab403860

Identifier: PWY-4861
Synonyms: UDP-galacturonic acid biosynthesis; UDP-GalA biosynthesis; UDP-D-galacturonate biosynthesis I (from UDP-D-glucuronate)
Pathway class: UDP-sugar Biosynthesis
Evidence in the reference record: computational

Summary (from the reference record of this pathway):
General Information: Galacturonate (GalA) is a major sugar residue of plant polysaccharides and a minor component of some plant arabinogalactan proteins [PMID 8727785]. GalA is also found in various cell-surface polysaccharides of different Gram-negative and Gram-positive bacteria (for review, see [PMID 15563616]). The incorporation of GalA into those polysaccharides is performed by transfer of the GalA residue from its activated nucleotide-sugar form: UDP-α-D-galacturonate (UDP-GalA). This nucleotide sugar is formed through the conversion of UDP-α-D-glucuronate (UDP-GlcA) to UDP-GalA by a nucleotide-sugar 4-epimerase. For some plants, the UDP-α-D-glucuronate biosynthesis (from myo-inositol) leading to the formation of UDP-GlcA from myo-inositol was shown to be a major source of UDP-GalA. However, myo-inositol is not always a quantitatively important source of carbon for cell wall uronide and pentose units.
